L-arginine biosynthesis in Papilio machaon

Class: Amino-acid biosynthesis. Proteins placed by automatic annotation (unreviewed entries).

Sub-pathway: L-arginine from L-ornithine and carbamoyl phosphate
Step 2 of 3: argininosuccinate synthase (EC 6.3.4.5). Genes: RR48_11739 (A0A194QMD4)
  L-citrulline + L-aspartate + ATP = 2-(N(omega)-L-arginino)succinate + AMP + diphosphate + H(+) [RHEA:10932]
